FAD biosynthesis in Sphingomonas edaphi

Class: Cofactor biosynthesis. Proteins placed by automatic annotation (unreviewed entries).

Sub-pathway: FAD from FMN
Step 1 of 1: FAD synthase (EC 2.7.7.2); riboflavin kinase (EC 2.7.1.26). Genes: D3M59_03995 (A0A418Q2W0)
  FMN + ATP + H(+) = FAD + diphosphate [RHEA:17237]
  riboflavin + ATP = FMN + ADP + H(+) [RHEA:14357]
